Isopentenyl diphosphate biosynthesis via DXP pathway in Bremerella cremea

Class: Isoprenoid biosynthesis. Proteins placed by automatic annotation (unreviewed entries).

Sub-pathway: isopentenyl diphosphate from 1-deoxy-D-xylulose 5-phosphate
Step 1 of 6: 1-deoxy-D-xylulose-5-phosphate reductoisomerase (EC 1.1.1.267). Genes: dxr (DTL42_16690, A0A368KR21)
  2-C-methyl-D-erythritol 4-phosphate + NADP(+) = 1-deoxy-D-xylulose 5-phosphate + NADPH + H(+) [RHEA:13717]
Step 2 of 6: 2-C-methyl-D-erythritol 4-phosphate cytidylyltransferase (EC 2.7.7.60). Genes: ispD (DTL42_16490, A0A368KNR5)
  2-C-methyl-D-erythritol 4-phosphate + CTP + H(+) = 4-CDP-2-C-methyl-D-erythritol + diphosphate [RHEA:13429]
Step 3 of 6: 4-(cytidine 5'-diphospho)-2-C-methyl-D-erythritol kinase (EC 2.7.1.148). Genes: ispE (DTL42_13970, A0A368KRV6)
  4-CDP-2-C-methyl-D-erythritol + ATP = 4-CDP-2-C-methyl-D-erythritol 2-phosphate + ADP + H(+) [RHEA:18437]
Step 4 of 6: 2-C-methyl-D-erythritol 2,4-cyclodiphosphate synthase (EC 4.6.1.12). Genes: ispF (DTL42_22485, A0A368KKV9)
  4-CDP-2-C-methyl-D-erythritol 2-phosphate = 2-C-methyl-D-erythritol 2,4-cyclic diphosphate + CMP [RHEA:23864]
Step 5 of 6: (E)-4-hydroxy-3-methylbut-2-enyl-diphosphate synthase (flavodoxin) (EC 1.17.7.3). Genes: ispG (DTL42_18890, A0A368KMI6)
  (2E)-4-hydroxy-3-methylbut-2-enyl diphosphate + oxidized [flavodoxin] + H2O + 2 H(+) = 2-C-methyl-D-erythritol 2,4-cyclic diphosphate + reduced [flavodoxin] [RHEA:43604]
Step 6 of 6: 4-hydroxy-3-methylbut-2-enyl diphosphate reductase (EC 1.17.7.4). Genes: ispH (DTL42_12260, A0A368KT59)
  dimethylallyl diphosphate + 2 oxidized [2Fe-2S]-[ferredoxin] + H2O = (2E)-4-hydroxy-3-methylbut-2-enyl diphosphate + 2 reduced [2Fe-2S]-[ferredoxin] + 2 H(+) [RHEA:24825]
  isopentenyl diphosphate + 2 oxidized [2Fe-2S]-[ferredoxin] + H2O = (2E)-4-hydroxy-3-methylbut-2-enyl diphosphate + 2 reduced [2Fe-2S]-[ferredoxin] + 2 H(+) [RHEA:24488]
